MapMan bin: Vesicle trafficking > retrograde trafficking > Coat protein I (COPI) coatomer machinery > coat protein recruiting > ARF-GTPase guanyl-nucleotide exchange
Species: Physcomitrium patens
Database: MapMan bin assignment (MapMan store resource 542)
Identifier: 22.2.1.2.2
Parent bin: Vesicle trafficking > retrograde trafficking > Coat protein I (COPI) coatomer machinery > coat protein recruiting
Child terms with annotated genes: Vesicle trafficking > retrograde trafficking > Coat protein I (COPI) coatomer machinery > coat protein recruiting > ARF-GTPase guanyl-nucleotide exchange > ARF-GEF factor (GBF) (3); Vesicle trafficking > retrograde trafficking > Coat protein I (COPI) coatomer machinery > coat protein recruiting > ARF-GTPase guanyl-nucleotide exchange > ARF-GEF factor (BIG) (9)

Vesicle trafficking > retrograde trafficking > Coat protein I (COPI) coatomer machinery > coat protein recruiting > ARF-GTPase guanyl-nucleotide exchange > ARF-GEF factor (GBF) (3):
pp3c9_11830v3.1, pp3c22_6150v3.1, pp3c15_11320v3.1

Vesicle trafficking > retrograde trafficking > Coat protein I (COPI) coatomer machinery > coat protein recruiting > ARF-GTPase guanyl-nucleotide exchange > ARF-GEF factor (BIG) (9):
- pp3c11_12270v3.1
- pp3c18_8290v3.1
- pp3c18_8720v3.1
- pp3c18_8730v3.1
- pp3c21_11900v3.1
- pp3c21_12020v3.1
- pp3c21_12080v3.1
- pp3c7_14180v3.1
- pp3c8_19790v3.1
